Organism: Aquimarina aggregata. Proteins placed by automatic annotation (unreviewed entries).

Sub-pathway: (S)-3-hydroxy-3-methylglutaryl-CoA from (R)-mevalonate
Step 1 of 1: hydroxymethylglutaryl-CoA reductase (EC 1.1.1.88). Genes: AWE51_12745 (A0A162YWB9)
  (R)-mevalonate + 2 NAD(+) + CoA = (3S)-3-hydroxy-3-methylglutaryl-CoA + 2 NADH + 2 H(+) [RHEA:14833]

Pathway: (R)-mevalonate degradation (metabolic intermediate metabolism) in Aquimarina aggregata.
